genistin gentiobioside biosynthesis

Organism: Ananas comosus
Source: PineappleCyc enzyme list, placed on PMN pathways by enzyme name (computationally predicted pathway/genome database)

Reactions in order:
1. UDP-α-D-glucose + genistin => genistin 7-gentiobioside + UDP + H+ (EC 2.4.1.-; RXN-13831)
   enzyme: genistin 1,6-glucosyltransferase, encoded by Aco002578

Genes (1): Aco002578

Identifier: PWY-7145
Synonyms: genistein 3-O-gentiobioside biosynthesis
Pathway class: Isoflavonoid Biosynthesis
Linked pathways: genistin -> genistein conjugates interconversion
Expected taxonomic range: Magnoliopsida
Expected taxonomic range: Magnoliopsida
References: PMID 22953905, 22617716, 22644850, 22314287, 11730862, 19561332

Summary (from the reference record of this pathway):
Genistin is involved in the conjugation circle of genistein which facilitates the transportation, storage and bioactivation of the isoflavone in the metabolic grid of defense in plants (see genistein conjugates interconversion) [PMID 11730862]. In addition isoflavones such as genistin and further glucosylated derivatives are valuable pharmaceutical constituents in human food which have been shown to induce cancer cell apoptosis [PMID 22953905], are considered nonhazardous because of their non-teratogenic nature [PMID 22617716], have anti-inflammatory and anti-oxidative properties [PMID 22644850] and are appraised overall as dietary components exerting anti-invasive and anti-metastatic activities [PMID 22314287]. The genistin 1,6-glucosyltransferase which glucosylates the (1->6) position of the glucose moiety of genistin hence forming genistin 7-gentiobioside is characterized as a multifunctional enzyme [PMID 19561332]. However, the regiospecificity of the glucosylation demonstrated towards a number of phenolics indicates the preference of flavonols and isoflavones. The occurrence and physiological role of the various flavonol gentiobiosides remains to be shown.
